# Protein biosynthesis > ribosome biogenesis > large ribosomal subunit (LSU) > LSU proteome > component RPL26

Organism: Tripterygium wilfordii
Source: MapMan bin assignment (PLAZA 5.0)

Genes assigned to this bin (4):
TWI09G1241, TWI38G0255, TWI63G1145, TWI73G0037

Identifier: 17.1.2.1.26
Parent bin: Protein biosynthesis > ribosome biogenesis > large ribosomal subunit (LSU) > LSU proteome
